Organism: Pan troglodytes

Ligands in cell-cell communication lists:
- CD55: listed by ConnectomeDB2025; inferred from the human pair; PMID 12417446, 9064337
- ITGA5: listed by ConnectomeDB2025; inferred from the human pair; PMID 15576472
- ITGB1: listed by ConnectomeDB2025; inferred from the human pair; PMID 15576472
- THY1: listed by ConnectomeDB2025; inferred from the human pair; PMID 22210915

Receptor: ADGRE5